Organism: Mycetocola reblochoni REB411. Proteins placed by automatic annotation (unreviewed entries).

Sub-pathway: AMP from IMP
Step 1 of 2: adenylosuccinate synthase (EC 6.3.4.4). Genes: purA (FM119_02685, A0A1R4INI1)
  IMP + L-aspartate + GTP = N(6)-(1,2-dicarboxyethyl)-AMP + GDP + phosphate + 2 H(+) [RHEA:15753]

Pathway: AMP biosynthesis via de novo pathway (purine metabolism) in Mycetocola reblochoni REB411.
